Organism: Homo sapiens

Components:
- KLHL41 (Kelch-like protein 41, UniProt O60662)
- ELAPOR1 (Endosome/lysosome-associated apoptosis and autophagy regulator 1, UniProt Q6UXG2)
- BEX4 (Protein BEX4, UniProt Q9NWD9)

hu.MAP: huMAP3_11316.1
Evidence: machine learning method evidence used in automatic assertion (ECO:0008004)

Complex: Predicted complex BEX4-ELAPOR1-KLHL41
Complex Portal accession: CPX-13145